Organism: Cytobacillus oceanisediminis. Proteins placed by automatic annotation (unreviewed entries).

Member: preQ1 synthase (EC 1.7.1.13). Genes: queF (IQ19_01974, A0A4V6QB10)
  7-aminomethyl-7-carbaguanine + 2 NADP(+) = 7-cyano-7-carbaguanine + 2 NADPH + 3 H(+) [RHEA:13409]
Member: tRNA-guanosine(34) preQ1 transglycosylase (EC 2.4.2.29). Genes: tgt (IQ19_04633, A0A562JAI2)
  7-aminomethyl-7-carbaguanine + guanosine(34) in tRNA = 7-aminomethyl-7-carbaguanosine(34) in tRNA + guanine [RHEA:24104]
Member: S-adenosylmethionine:tRNA ribosyltransferase-isomerase (EC 2.4.99.17). Genes: queA (IQ19_04632, A0A562JAI1)
  7-aminomethyl-7-carbaguanosine(34) in tRNA + S-adenosyl-L-methionine = epoxyqueuosine(34) in tRNA + adenine + L-methionine + 2 H(+) [RHEA:32155]

Pathway: tRNA-queuosine biosynthesis (trna modification) in Cytobacillus oceanisediminis.
